Pathway: Glycolysis / Gluconeogenesis - Candidatus Mycobacterium wuenschmannii
KEGG pathway mwu00010
Organism: Candidatus Mycobacterium wuenschmannii (Prokaryotes > Bacteria > Actinomycetota > Mycobacterium)
Derived from the reference map by orthology, which does not show that the pathway is active here.
Class: Metabolism > Carbohydrate metabolism

Glycolysis is the process of converting glucose into pyruvate and generating small amounts of ATP (energy) and NADH (reducing power). It is a central pathway that produces important precursor metabolites: six-carbon compounds of glucose-6P and fructose-6P and three-carbon compounds of glycerone-P, glyceraldehyde-3P, glycerate-3P, phosphoenolpyruvate, and pyruvate. Acetyl-CoA, another important precursor metabolite, is produced by oxidative decarboxylation of pyruvate. When the enzyme genes of this pathway are examined in completely sequenced genomes, the reaction steps of three-carbon compounds from glycerone-P to pyruvate form a conserved core module, which is found in almost all organisms and which sometimes contains operon structures in bacterial genomes. Gluconeogenesis is a synthesis pathway of glucose from noncarbohydrate precursors. It is essentially a reversal of glycolysis with minor variations of alternative paths.

## Glycolysis (Embden-Meyerhof pathway), glucose => pyruvate (module M00001, complete in this genome)
(1) alpha-D-Glucose => alpha-D-Glucose 6-phosphate. ATP + alpha-D-Glucose <=> ADP + alpha-D-Glucose 6-phosphate (R01786, EC 2.7.1.2). Catalysed by glucokinase: PT015_22160. Alternatively: Polyphosphate + alpha-D-Glucose <=> Polyphosphate + alpha-D-Glucose 6-phosphate (R02189, EC 2.7.1.63). Catalysed by polyphosphate glucokinase: PT015_02725.
(2) alpha-D-Glucose 6-phosphate <=> D-Fructose 6-phosphate (R13199, EC 5.3.1.9). Catalysed by glucose-6-phosphate isomerase: pgi (PT015_12900).
(3) D-Fructose 6-phosphate => D-Fructose 1,6-bisphosphate. ATP + D-Fructose 6-phosphate <=> ADP + D-Fructose 1,6-bisphosphate (R00756, EC 2.7.1.11). Catalysed by ATP-dependent phosphofructokinase / diphosphate-dependent phosphofructokinase: PT015_01275.
(4) D-Fructose 1,6-bisphosphate <=> Glycerone phosphate + D-Glyceraldehyde 3-phosphate (R01068, EC 4.1.2.13). Catalysed by fructose-bisphosphate aldolase, class I: PT015_00495; fructose-bisphosphate aldolase, class II: fbaA (PT015_20295).
(5) Glycerone phosphate <=> D-Glyceraldehyde 3-phosphate. D-Glyceraldehyde 3-phosphate <=> Glycerone phosphate (R01015, EC 5.3.1.1). Catalysed by triosephosphate isomerase (TIM): tpiA (PT015_03875).
(6) D-Glyceraldehyde 3-phosphate <=> 3-Phospho-D-glyceroyl phosphate. D-Glyceraldehyde 3-phosphate + Orthophosphate + NAD+ <=> 3-Phospho-D-glyceroyl phosphate + NADH + H+ (R01061, EC 1.2.1.12). Catalysed by glyceraldehyde 3-phosphate dehydrogenase (phosphorylating): gap (PT015_03865).
(7) 3-Phospho-D-glyceroyl phosphate <=> 3-Phospho-D-glycerate. ATP + 3-Phospho-D-glycerate <=> ADP + 3-Phospho-D-glyceroyl phosphate (R01512, EC 2.7.2.3). Catalysed by phosphoglycerate kinase: PT015_03870.
(8) 3-Phospho-D-glycerate <=> 2-Phospho-D-glycerate. 2-Phospho-D-glycerate <=> 3-Phospho-D-glycerate (R01518, EC 5.4.2.11). Catalysed by 2,3-bisphosphoglycerate-dependent phosphoglycerate mutase: PT015_21105.
(9) 2-Phospho-D-glycerate <=> Phosphoenolpyruvate. 2-Phospho-D-glycerate <=> Phosphoenolpyruvate + H2O (R00658, EC 4.2.1.11). Catalysed by enolase 1/2/3: eno (PT015_12120).
(10) Phosphoenolpyruvate => Pyruvate. ATP + Pyruvate <=> ADP + Phosphoenolpyruvate (R00200, EC 2.7.1.40). Catalysed by pyruvate kinase: pyk (PT015_04750).

## Gluconeogenesis, oxaloacetate => fructose-6P (module M00003, complete in this genome)
(1) Oxaloacetate => Phosphoenolpyruvate. GTP + Oxaloacetate <=> GDP + Phosphoenolpyruvate + CO2 (R00431, EC 4.1.1.32). Catalysed by phosphoenolpyruvate carboxykinase (GTP): PT015_19370. Alternatively: ITP + Oxaloacetate <=> IDP + Phosphoenolpyruvate + CO2 (R00726, EC 4.1.1.32). Catalysed by phosphoenolpyruvate carboxykinase (GTP): PT015_19370.
(2) Phosphoenolpyruvate <=> 2-Phospho-D-glycerate. Reaction R00658 (eno), as in step 9 of module M00001.
(3) 2-Phospho-D-glycerate <=> 3-Phospho-D-glycerate. Reaction R01518 (PT015_21105), as in step 8 of module M00001.
(4) 3-Phospho-D-glycerate <=> 3-Phospho-D-glyceroyl phosphate. Reaction R01512 (PT015_03870), as in step 7 of module M00001.
(5) 3-Phospho-D-glyceroyl phosphate <=> D-Glyceraldehyde 3-phosphate. Reaction R01061 (gap), as in step 6 of module M00001.
(6) D-Glyceraldehyde 3-phosphate <=> Glycerone phosphate. Reaction R01015 (tpiA), as in step 5 of module M00001.
(7) Glycerone phosphate + D-Glyceraldehyde 3-phosphate <=> D-Fructose 1,6-bisphosphate. Reaction R01068 (PT015_00495, fbaA), as in step 4 of module M00001.
(8) D-Fructose 1,6-bisphosphate => D-Fructose 6-phosphate. D-Fructose 1,6-bisphosphate + H2O <=> D-Fructose 6-phosphate + Orthophosphate (R00762, EC 3.1.3.11). Catalysed by fructose-1,6-bisphosphatase II: glpX (PT015_11795).

## Pyruvate oxidation, pyruvate => acetyl-CoA (module M00307, complete in this genome)
(1) Pyruvate + Thiamin diphosphate => 2-(alpha-Hydroxyethyl)thiamine diphosphate. Pyruvate + Thiamin diphosphate <=> 2-(alpha-Hydroxyethyl)thiamine diphosphate + CO2 (R00014, EC 1.2.4.1). Catalysed by pyruvate dehydrogenase E1 component: aceE (PT015_07455).
(2) 2-(alpha-Hydroxyethyl)thiamine diphosphate + Enzyme N6-(lipoyl)lysine <=> [Dihydrolipoyllysine-residue acetyltransferase] S-acetyldihydrolipoyllysine + Thiamin diphosphate (R03270, EC 1.2.4.1). Catalysed by pyruvate dehydrogenase E1 component: aceE.
(3) [Dihydrolipoyllysine-residue acetyltransferase] S-acetyldihydrolipoyllysine <=> Acetyl-CoA + Enzyme N6-(dihydrolipoyl)lysine. Acetyl-CoA + Enzyme N6-(dihydrolipoyl)lysine <=> CoA + [Dihydrolipoyllysine-residue acetyltransferase] S-acetyldihydrolipoyllysine (R02569, EC 2.3.1.12). Catalysed by pyruvate dehydrogenase E2 component (dihydrolipoyllysine-residue acetyltransferase): sucB (PT015_07230).
- Alternative to steps 1-3: Pyruvate => Acetyl-CoA. Pyruvate + CoA + NAD+ <=> Acetyl-CoA + CO2 + NADH + H+ (R00209, EC 1.2.1.104). Catalysed by pyruvate dehydrogenase E1 component: aceE; dihydrolipoyl dehydrogenase: lpdA (PT015_20950); pyruvate dehydrogenase E2 component (dihydrolipoyllysine-residue acetyltransferase): sucB. Alternatively: 2 Reduced ferredoxin + Acetyl-CoA + CO2 + 2 H+ <=> 2 Oxidized ferredoxin + Pyruvate + CoA (R01196, EC 1.2.7.11). Catalysed by 2-oxoglutarate/2-oxoacid ferredoxin oxidoreductase subunit alpha: PT015_08690; 2-oxoglutarate/2-oxoacid ferredoxin oxidoreductase subunit beta: PT015_08685.
(4) Enzyme N6-(dihydrolipoyl)lysine <=> Enzyme N6-(lipoyl)lysine. Enzyme N6-(dihydrolipoyl)lysine + NAD+ <=> Enzyme N6-(lipoyl)lysine + NADH + H+ (R07618, EC 1.8.1.4). Catalysed by dihydrolipoyl dehydrogenase: lpdA.

## Further reactions
- alpha-D-Glucose <=> beta-D-Glucose (R01602, EC 5.1.3.3). Catalysed by aldose 1-epimerase: PT015_20215.
- beta-D-Glucose => beta-D-Glucose 6-phosphate. ATP + beta-D-Glucose <=> ADP + beta-D-Glucose 6-phosphate (R01600, EC 2.7.1.2). Catalysed by glucokinase: PT015_22160.
- beta-D-Glucose => beta-D-Glucose 6-phosphate. Polyphosphate + beta-D-Glucose <=> Polyphosphate + beta-D-Glucose 6-phosphate (R02187, EC 2.7.1.63). Catalysed by polyphosphate glucokinase: PT015_02725.
- alpha-D-Glucose 6-phosphate <=> beta-D-Glucose 6-phosphate (R02739, EC 5.3.1.9). Catalysed by glucose-6-phosphate isomerase: pgi.
- alpha-D-Glucose 6-phosphate <=> beta-D-Fructose 6-phosphate (R02740, EC 5.3.1.9). Catalysed by glucose-6-phosphate isomerase: pgi.
- D-Fructose 6-phosphate <=> D-Fructose 1,6-bisphosphate. Diphosphate + D-Fructose 6-phosphate <=> Orthophosphate + D-Fructose 1,6-bisphosphate (R00764, EC 2.7.1.90). Catalysed by ATP-dependent phosphofructokinase / diphosphate-dependent phosphofructokinase: PT015_01275.
- Pyruvate <=> Phosphoenolpyruvate. ATP + Pyruvate + Orthophosphate <=> AMP + Phosphoenolpyruvate + Diphosphate (R00206, EC 2.7.9.1). Catalysed by pyruvate, orthophosphate dikinase: PT015_11595.
- Acetate => Acetyl-CoA. ATP + Acetate + CoA <=> AMP + Diphosphate + Acetyl-CoA (R00235, EC 6.2.1.1). Catalysed by acetyl-CoA synthetase: acs (PT015_16055).
- Acetaldehyde <=> Acetate. Acetaldehyde + NAD+ + H2O <=> Acetate + NADH + H+ (R00710, EC 1.2.1.3). Catalysed by aldehyde dehydrogenase (NAD+): PT015_00665, PT015_08985, PT015_09525, PT015_09945, PT015_10130, PT015_11110, PT015_13945, PT015_14910, PT015_18655, PT015_18980, PT015_19505, PT015_20175.
- Acetaldehyde <=> Acetate. Acetaldehyde + NADP+ + H2O <=> Acetate + NADPH + H+ (R00711, EC 1.2.1.-). Catalysed by aldehyde dehydrogenase: PT015_20930.
- Ethanol <=> Acetaldehyde. Ethanol + NADP+ <=> Acetaldehyde + NADPH + H+ (R00746, EC 1.1.1.2). Catalysed by alcohol dehydrogenase (NADP+): PT015_00970.
- Ethanol <=> Acetaldehyde. Ethanol + NAD+ <=> Acetaldehyde + NADH + H+ (R00754, EC 1.1.1.1). Catalysed by alcohol dehydrogenase: PT015_13415; S-(hydroxymethyl)glutathione dehydrogenase / alcohol dehydrogenase: PT015_14945; alcohol dehydrogenase, propanol-preferring: PT015_05805, PT015_19715.
- D-Glucose 1-phosphate <=> alpha-D-Glucose 6-phosphate (R00959, EC 5.4.2.2). Catalysed by phosphoglucomutase: pgm (PT015_00590).

## Modules complete in this genome
- Glycolysis, core module involving three-carbon compounds (M00002)
- Gluconeogenesis, oxaloacetate => fructose-6P (M00003)
- Glycolysis (Embden-Meyerhof pathway), glucose => pyruvate (M00001)
- Pyruvate oxidation, pyruvate => acetyl-CoA (M00307)
